Organism: Micromonas commoda
Source: MapMan bin assignment (PLAZA 5.0)

Genes assigned to this bin (1):
- MCO08G100

MapMan bin: Protein modification > targeting peptide maturation > endomembrane system > site-1 protease (S1P)
Identifier: 18.11.1.2
Parent bin: Protein modification > targeting peptide maturation > endomembrane system
